SNARE interactions in vesicular transport - Neodiprion lecontei (redheaded pine sawfly)
KEGG pathway nlo04130
Organism: Neodiprion lecontei (redheaded pine sawfly) (Eukaryotes > Animals > Insects > Hymenoptera)
Derived from the reference map by orthology, which does not show that the pathway is active here.
Class: Genetic Information Processing > Folding, sorting and degradation

Interactions and regulation (reference wiring, genes placed by orthology):
* Syb/107224004 [VAMP2] activates 107221199 [STX1A]/107219674 [STX1A].
* 107224269 [VAMP4] activates 107221199 [STX1A]/107219674 [STX1A].
* 107224269 [VAMP4] activates the complex of Syx16 + Vti1b/Vti1a.
* Ykt6 activates the complex of Vti1b/Vti1a + Syx8 + Syx7.
* Bet1 activates the complex of Sec22 + Membrin + Syx5.
* Sec22 activates the complex of Sec20 + Use1 + Syx18.

Genes:
* 107221199: syntaxin-1A-like [K04560]
* 107219674: syntaxin-1A isoform X1 [K04560]
* Syx7 (107222314): syntaxin-7 [K08488]
* Syx16 (107223977): syntaxin-16 isoform X1 [K08489]
* Syx5 (107227140): syntaxin-5 [K08490]
* Syx17 (107224224): syntaxin-17 [K08491]
* Syx18 (107220063): syntaxin-18 [K08492]
* Vti1b (107224041): vesicle transport through interaction with t-SNAREs homolog 1B [K08493]
* Vti1a (107219441): vesicle transport through interaction with t-SNAREs homolog 1A [K08493]
* Gos28 (107226817): Golgi SNAP receptor complex member 1 [K08495]
* Membrin (107221864): Golgi SNAP receptor complex member 2 [K08496]
* Sec20 (107217739): vesicle transport protein SEC20 [K08497]
* Syx8 (107221669): syntaxin-8 [K08501]
* Bet1 (107219703): BET1-like protein [K08504]
* Use1 (107218521): vesicle transport protein USE1 isoform X2 [K08507]
* Snap29 (107219636): synaptosomal-associated protein 29 [K08509]
* Syb (107223999): synaptobrevin-1 isoform X1 [K13504]
* 107224004: vesicle-associated membrane protein 2 [K13504]
* 107224269: vesicle-associated membrane protein 4 [K08513]
* Vamp7 (107226562): vesicle-associated membrane protein 7 isoform X2 [K08515]
* Ykt6 (107220343): synaptobrevin homolog YKT6 [K08516]
* Sec22 (107223487): vesicle-trafficking protein SEC22b [K08517]
